Cellular respiration > tricarboxylic acid cycle > succinate dehydrogenase complex > components > component SDH7
Aquilegia oxysepala, MapMan bin assignment (PLAZA 5.0)

Identifier: 2.3.6.1.7
Parent bin: Cellular respiration > tricarboxylic acid cycle > succinate dehydrogenase complex > components

Genes assigned to this bin (2):
- Aqoxy3G00903
- Aqoxy3G03084
